EMBL GEMs Alkalispirochaeta odontotermitis JC202: Vitamins and Cofactor Biosynthesis
Organism: Alkalispirochaeta odontotermitis JC202
5 reactions and 3 genes.
The model file names no subsystems; reactions are grouped by the subsystem or pathway that their identifiers have in BiGG, VMH, KEGG or MetaCyc, so a group may be only a fragment of its pathway.

reaction | equation | compartment | EC | gene rule | PMID
Hydroxymethylpyrimidine kinase (CTP) | 4-Amino-5-hydroxymethyl-2-methylpyrimidine + CTP -> 4-Amino-2-methyl-5-phosphomethylpyrimidine + CDP + H+ | cytosol | - | WP_037561162.1 | -
Hydroxymethylpyrimidine kinase (UTP) | 4-Amino-5-hydroxymethyl-2-methylpyrimidine + UTP -> 4-Amino-2-methyl-5-phosphomethylpyrimidine + H+ + UDP | cytosol | - | WP_037561162.1 | -
Hydroxymethylpyrimidine kinase (GTP) | 4-Amino-5-hydroxymethyl-2-methylpyrimidine + GTP -> 4-Amino-2-methyl-5-phosphomethylpyrimidine + GDP + H+ | cytosol | - | WP_037561162.1 | -
5,10-methylenetetrahydrofolate reductase (FADH2) | FADH2 + H+ + 5,10-Methylenetetrahydrofolate -> 5-Methyltetrahydrofolate + FAD | cytosol | 1.7.99.5 | WP_037563746.1 | -
Phosphopantothenate-cysteine ligase | D-4'-Phosphopantothenate + CTP + L-Cysteine -> N-((R)-4-Phosphopantothenoyl)-L-cysteine + CDP + H+ + Phosphate | cytosol | 6.3.2.5 | WP_052080287.1 | -